# Cell cycle organisation > cytokinesis > cell-plate formation > protein kinase (alpha-AURORA/AUR)

Organism: Trochodendron aralioides
Source: MapMan bin assignment (PLAZA 5.0)

Genes assigned to this bin (4):
- TAR383G0249
- TAR626G0999
- TAR626G1649
- TAR636G0124

Identifier: 13.4.2.1
Parent bin: Cell cycle organisation > cytokinesis > cell-plate formation
